Purine salvage in Rhodoplanes Z2-YC6860

Genome GCF_001579845.1 (Alphaproteobacteria); 2 of 5 orthologous groups present.

- XapA, Purine nucleoside phosphorylase (COG0005; EC 2.4.2.1): RHPLAN_RS13240 (WP_068018448.1, 291 aa)
- Apt, Adenine/guanine phosphoribosyltransferases (COG0503; EC 2.4.2.7): RHPLAN_RS13255 (WP_068018456.1, 182 aa), RHPLAN_RS23370 (WP_157100434.1, 168 aa)
Not found in this genome: DeoD (COG0813), HptA (COG0634), Hpt1 (COG2236)
